Organism: Miscanthus sinensis
Source: MapMan bin assignment (PLAZA 5.0)

IRE1-bZIP60 pathway (60):
Misin01G176000, Misin03G027500, Misin03G027600, Misin03G027700, Misin03G027900, Misin03G028000, Misin03G028100, Misin03G068600, Misin03G084700, Misin03G085200, Misin03G248600, Misin04G014500, Misin04G014600, Misin04G014700, Misin04G014900, Misin04G078200, Misin04G087400, Misin04G090100, Misin04G090200, Misin04G090400, Misin04G281300, Misin04G374800, Misin04G374900, Misin05G025300, Misin05G231800,
Misin06G017200, Misin06G204600, Misin07G074500, Misin08G094900, Misin10G184500, Misin11G053500, Misin11G053600, Misin11G053900, Misin12G059700, Misin14G128600, Misin14G128700, Misin14G129800, Misin16G103900, Misin16G242100, Misin17G112000, Misin17G249600, Misin18G137100, Misin18G137200, Misin18G137300, Misin18G137400, Misin18G158400, Misin18G193500, Misin19G123500, Misin19G123600, Misin19G123800,
Misin19G123900, Misin19G124000, Misin19G152400, Misin19G188100, MisinT177800, MisinT199400, MisinT199500, MisinT331000, MisinT393100, MisinT393200

S1P/S2P-bZIP17/28 pathway (10):
Misin17G139800, Misin08G002300, Misin06G203800, Misin04G375500, Misin16G139100, Misin05G230800, Misin19G053300, Misin19G007300, Misin18G054200, Misin07G006100

MapMan bin: Multi-process regulation > UPR (Unfolded Protein Response) signalling
Identifier: 27.11
Parent bin: Multi-process regulation
Child terms with annotated genes: Multi-process regulation > UPR (Unfolded Protein Response) signalling > IRE1-bZIP60 pathway (60); Multi-process regulation > UPR (Unfolded Protein Response) signalling > S1P/S2P-bZIP17/28 pathway (10)
